Siroheme biosynthesis in Acinetobacter apis

Class: Porphyrin-containing compound metabolism. Proteins placed by automatic annotation (unreviewed entries).

Sub-pathway: precorrin-2 from uroporphyrinogen III
Step 1 of 1: uroporphyrinogen-III C-methyltransferase (EC 2.1.1.107); sirohydrochlorin ferrochelatase (EC 4.99.1.4); precorrin-2 dehydrogenase (EC 1.3.1.76). Genes: cysG (SAMN05444584_0128, A0A217EDE5)
  uroporphyrinogen III + 2 S-adenosyl-L-methionine = precorrin-2 + 2 S-adenosyl-L-homocysteine + H(+) [RHEA:32459]
  siroheme + 2 H(+) = sirohydrochlorin + Fe(2+) [RHEA:24360]
  precorrin-2 + NAD(+) = sirohydrochlorin + NADH + 2 H(+) [RHEA:15613]
